Organism: Brassica oleracea var. oleracea
Source: Boleracea_oleraceaCyc enzyme list, placed on PMN pathways by enzyme name (computationally predicted pathway/genome database)

Reactions in order:
1. aldehydo-D-galacturonate <=> D-galactopyranuronate (spontaneous)
2. D-galactopyranuronate + ATP => H+ + α-D-galacturonate 1-phosphate + ADP (EC 2.7.1.44)
   enzyme: D-galacturonokinase, encoded by Bo5g137200, Bo04537s010
3. H+ + α-D-galacturonate 1-phosphate + UTP => UDP-α-D-galacturonate + diphosphate
   no enzyme is linked to this step in the database

Genes (2): Bo5g137200, Bo04537s010

Pathway name: UDP-α-D-galacturonate biosynthesis II (from D-galacturonate)

Identifier: PWY-4
Synonyms: UDP-D-galacturonate biosynthesis (salvage pathway)
Pathway class: UDP-sugar Biosynthesis
Linked pathways: UDP-α-D-galacturonate -> homogalacturonan biosynthesis
Evidence in the reference record: experimental
References: PMID 14479162, 13752745, 14479161

Summary (from the reference record of this pathway):
General Information: Galacturonate (GalA) is a major sugar residue of plant pectic polysaccharides and a minor component of some plant arabinogalactan proteins (Darvill et al., 1980; Yates et al., 1996). GalA is also found in various cell-surface polysaccharides of different Gram negative bacteria (for review see [PMID 15563616]). The existence of GalA is not restricted to Gram-negative bacteria being present in the capsular polysaccharide of the Gram-positive human pathogen type-I Streptococcus pneumoniae, as well as in certain polysaccharides of the Cyanobacterium spp.. The synthesis of GalA-containing polymers requires UDP-α-D-galacturonate (UDP-GalA). The formation of UDP-D-GalA occurs via two routes: a) a salvage pathway leading to the formation of UDP-D-GalA from free galacturonate (this pathway), and b) a de novo synthesis route involving the epimerisation of UDP-D-glucuronate by a UDP-D-glucuronate 4-epimerase (UDP-α-D-galacturonate biosynthesis I (from UDP-D-glucuronate)). In plants, the primary role of the sugar salvage pathways is presumed to be in the recycling of sugars derived from the turnover of macromolecules such as polysaccharides, galactolipids and proteoglycans, which have sugar components. Key Notes on the Enzymes: The galacturonokinase and UDP-D-galacturonate pyrophosphorylase activities characterizing this pathway have been found in plants from extracts of Phaseolus aureus; unfortunately, further enzymatic characterization is not available at this time.
